MapMan bin: RNA biosynthesis > RNA polymerase II-dependent transcription > pre-initiation complex > TFIId basal transcription regulation complex > TAF11 component
Species: Cyanidioschyzon merolae
Database: MapMan bin assignment (Mercator4 X4, Ensembl Plants 39)
Identifier: 15.3.2.3.11
Parent bin: RNA biosynthesis > RNA polymerase II-dependent transcription > pre-initiation complex > TFIId basal transcription regulation complex

Genes assigned to this bin (1):
- CYME_CMH222C (TATA-box binding protein-associated factor 11)
